Inorganic Ion Transport and Metabolism in Desulfobulbus propionicus DSM 2032
Subsystem of KBase model GCF_000186885.1, a genome-scale metabolic model of Desulfobulbus propionicus DSM 2032. It holds 8 reactions and 10 genes.
The model file names no subsystems; reactions are grouped by the subsystem or pathway that their identifiers have in BiGG, VMH, KEGG or MetaCyc, so a group may be only a fragment of its pathway.

1. Cadmium-translocating P-type ATPase, EC 3.6.3.3, 3.6.3.46, 3.A.3.-.-
   H2O [cytosol] + ATP [cytosol] + Cd2+ [cytosol] => ADP [cytosol] + Phosphate [cytosol] + H+ [cytosol] + Cd2+ [extracellular space]
   Genes: DESPR_RS10650 and DESPR_RS13535

2. iron (II) transport via ABC system
   H2O [cytosol] + ATP [cytosol] + Fe2+ [extracellular space] => ADP [cytosol] + Phosphate [cytosol] + H+ [cytosol] + Fe2+ [cytosol]
   Genes: DESPR_RS12475 and DESPR_RS09250

3. phosphate-transporting ATPase, EC 3.6.3.27, 3.A.1.7.-, 7.3.2.1
   H2O [cytosol] + ATP [cytosol] + Phosphate [extracellular space] <=> ADP [cytosol] + 2 Phosphate [cytosol] + H+ [cytosol]
   Genes: DESPR_RS03000 and DESPR_RS03005 and DESPR_RS03010 and DESPR_RS02995

4. zinc transport via ABC system, EC 3.A.1.15.-, 7.2.2.s
   H2O [cytosol] + ATP [cytosol] + Zn2+ [extracellular space] => ADP [cytosol] + Phosphate [cytosol] + Zn2+ [cytosol] + H+ [cytosol]
   Genes: DESPR_RS01185

5. K(+)-importing ATPase, EC 3.6.3.10, 3.6.3.12, 7.2.2.d
   H2O [cytosol] + ATP [cytosol] + K+ [extracellular space] => ADP [cytosol] + Phosphate [cytosol] + H+ [cytosol] + K+ [cytosol]
   Genes: DESPR_RS04135

6. ATP phosphohydrolase (ferric-ion-transporting), EC 3.6.3.30, 7.2.2.e
   H2O [cytosol] + ATP [cytosol] + fe3 [extracellular space] => ADP [cytosol] + Phosphate [cytosol] + H+ [cytosol] + fe3 [cytosol]

7. Mercury (Hg+2) ABC transporter
   H2O [cytosol] + ATP [cytosol] + Hg2+ [cytosol] => ADP [cytosol] + Phosphate [cytosol] + H+ [cytosol] + Hg2+ [extracellular space]
   Genes: DESPR_RS10650 and DESPR_RS13535

8. Hydrogen sulfide oxidation
   Sulfate + H+ => 2 O2 + H2S  (cytosol)

Genes: DESPR_RS10650, DESPR_RS13535, DESPR_RS12475, DESPR_RS09250, DESPR_RS03000, DESPR_RS03005, DESPR_RS03010, DESPR_RS02995, DESPR_RS01185, DESPR_RS04135